Phosphatidylethanolamine biosynthesis in Chromobacterium violaceum

Class: Phospholipid metabolism. Proteins placed by automatic annotation (unreviewed entries).

Sub-pathway: phosphatidylethanolamine from CDP-diacylglycerol
Step 2 of 2: phosphatidylserine decarboxylase (EC 4.1.1.65). Genes: psd (CBW21_01370, A0A202BGS2)
  a 1,2-diacyl-sn-glycero-3-phospho-L-serine + H(+) = a 1,2-diacyl-sn-glycero-3-phosphoethanolamine + CO2 [RHEA:20828]
